Pathway: Thiamine metabolism - Sideroxydans sp. CL21
KEGG pathway side00730
Organism: Sideroxydans sp. CL21 (Prokaryotes > Bacteria > Pseudomonadota > Betaproteobacteria)
The steps and any description are KEGG's general ones. This genome's genes are matched to them by orthology.
Class: Metabolism > Metabolism of cofactors and vitamins

[Reactions]
* 4-Amino-2-methyl-5-(phosphooxymethyl)pyrimidine => 4-Amino-5-hydroxymethyl-2-methylpyrimidine diphosphate. ATP + 4-Amino-2-methyl-5-(phosphooxymethyl)pyrimidine <=> ADP + 4-Amino-5-hydroxymethyl-2-methylpyrimidine diphosphate (R04509, EC 2.7.4.7). Catalysed by hydroxymethylpyrimidine/phosphomethylpyrimidine kinase: source:FIG (SIDCL21_3728).
* 4-Amino-5-hydroxymethyl-2-methylpyrimidine => 4-Amino-2-methyl-5-(phosphooxymethyl)pyrimidine. ATP + 4-Amino-5-hydroxymethyl-2-methylpyrimidine <=> ADP + 4-Amino-2-methyl-5-(phosphooxymethyl)pyrimidine (R03471, EC 2.7.1.49). Catalysed by hydroxymethylpyrimidine/phosphomethylpyrimidine kinase: source:FIG.
* Thiamin diphosphate => Thiamin triphosphate. Thiamin diphosphate + ADP <=> Thiamin triphosphate + AMP (R11319, EC 2.7.4.3). Catalysed by adenylate kinase: source:FIG (SIDCL21_0323).
